Organism: Enterococcus saigonensis. Proteins placed by automatic annotation (unreviewed entries).

Sub-pathway: UDP from UMP (UMPK route)
Step 1 of 1: UMP kinase (EC 2.7.4.22). Genes: pyrH (EsVE80_10670, A0A679INZ5)
  UMP + ATP = UDP + ADP [RHEA:24400]

Sub-pathway: CTP from UDP
Step 2 of 2: CTP synthase (glutamine hydrolyzing) (EC 6.3.4.2). Genes: pyrG (EsVE80_06330, A0A679I9Q4)
  UTP + L-glutamine + ATP + H2O = CTP + L-glutamate + ADP + phosphate + 2 H(+) [RHEA:26426]
  UTP + NH4(+) + ATP = CTP + ADP + phosphate + 2 H(+) [RHEA:16597]
  L-glutamine + H2O = L-glutamate + NH4(+) [RHEA:15889]

Pathway: CTP biosynthesis via de novo pathway (pyrimidine metabolism) in Enterococcus saigonensis.
